Pathway: C5-Branched dibasic acid metabolism - Mycoplasma tullyi
KEGG pathway mtuy00660
Organism: Mycoplasma tullyi (Prokaryotes > Bacteria > Mycoplasmatota > Mycoplasma)
Derived from the reference map by orthology, which does not show that the pathway is active here.
Class: Metabolism > Carbohydrate metabolism

Reactions:
* Itaconyl-CoA <=> Itaconate. Succinyl-CoA + Itaconate <=> Succinate + Itaconyl-CoA (R02407, EC 2.8.3.-). Catalysed by itaconate CoA-transferase: H3143_01775.
* (3S)-Citramalyl-CoA <=> Pyruvate. (3S)-Citramalyl-CoA <=> Acetyl-CoA + Pyruvate (R00237, EC 4.1.3.25). Catalysed by (S)-citramalyl-CoA lyase: H3143_00235.
* (3S)-Citramalyl-CoA <=> Itaconyl-CoA. (3S)-Citramalyl-CoA <=> Itaconyl-CoA + H2O (R02491, EC 4.2.1.56). Catalysed by itaconyl-CoA hydratase: H3143_01770.

Compounds on the reference map, across all species:
Pyruvate; Acetyl-CoA; L-Glutamate; 2-Oxoglutarate; Acetate; Glyoxylate; Propanoyl-CoA; 2-Oxobutanoate; cis-Aconitate; Itaconate; Itaconyl-CoA; 4-Methylene-L-glutamate; (R)-Acetoin; (3S)-Citramalyl-CoA; 4-Methylene-L-glutamine; Mesaconate; 2-Methylmaleate; trans-Aconitate; (R)-2-Methylmalate; (S)-2-Methylmalate; 2-Hydroxyglutarate; Propanoyl phosphate; L-threo-3-Methylaspartate; (S)-2-Acetolactate; L-erythro-3-Methylmalyl-CoA; 2-Methylfumaryl-CoA; L-threo-3-Methylmalate; Methyloxaloacetate; D-threo-3-Methylmalate; D-erythro-3-Methylmalate; Parapyruvate; 4-Hydroxy-4-methylglutamate; 4-Methylene-2-oxoglutarate; 4-Methyl-L-glutamate; 2-Hydroxyparaconate

Related pathways:
* Glycolysis / Gluconeogenesis; Citrate cycle (TCA cycle); Pyruvate metabolism; Propanoate metabolism; Nicotinate and nicotinamide metabolism
